Riboflavin biosynthesis in Rhodopseudomonas faecalis

Class: Cofactor biosynthesis. Proteins placed by automatic annotation (unreviewed entries).

Sub-pathway: 2-hydroxy-3-oxobutyl phosphate from D-ribulose 5-phosphate
Step 1 of 1: 3,4-dihydroxy-2-butanone-4-phosphate synthase (EC 4.1.99.12). Genes: BJ122_10426 (A0A318TWP3)
  D-ribulose 5-phosphate = (2S)-2-hydroxy-3-oxobutyl phosphate + formate + H(+) [RHEA:18457]

Sub-pathway: 5-amino-6-(D-ribitylamino)uracil from GTP
Step 2 of 4: diaminohydroxyphosphoribosylaminopyrimidine deaminase (EC 3.5.4.26); 5-amino-6-(5-phosphoribosylamino)uracil reductase (EC 1.1.1.193). Genes: BJ122_10574 (A0A318TIV3)
  2,5-diamino-6-hydroxy-4-(5-phosphoribosylamino)-pyrimidine + H2O + H(+) = 5-amino-6-(5-phospho-D-ribosylamino)uracil + NH4(+) [RHEA:21868]
  5-amino-6-(5-phospho-D-ribitylamino)uracil + NADP(+) = 5-amino-6-(5-phospho-D-ribosylamino)uracil + NADPH + H(+) [RHEA:17845]

Sub-pathway: riboflavin from 2-hydroxy-3-oxobutyl phosphate and 5-amino-6-(D-ribitylamino)uracil
Step 1 of 2: 6,7-dimethyl-8-ribityllumazine synthase (EC 2.5.1.78). Genes: ribH (BJ122_12067, A0A318TA46), ribH (BJ122_10576, A0A318TVV1)
  (2S)-2-hydroxy-3-oxobutyl phosphate + 5-amino-6-(D-ribitylamino)uracil = 6,7-dimethyl-8-(1-D-ribityl)lumazine + phosphate + 2 H2O + H(+) [RHEA:26152]
